Reactions with no subsystem in Lelliottia amnigena (part 3 of 5)
Subsystem of Lelliottia_amnigena_S37_bc37__testmultiplegenomes_RAST_fbamodel_SEED_model (TheMEMOLab/SalmonMicrobialGenomeAtlas_SMGA), a genome-scale metabolic model of Lelliottia amnigena. It holds 379 reactions and 460 genes.

138. anteisopentadecanoyl-phosphatidylserine decarboxylase (rxn10236_c0), EC 4.1.1.65
   2 H+ + Dianteisopentadecanoylphosphatidylserine -> CO2 + Dianteisopentadecanoylphosphatidylethanolamine  (cytosol_0)
   Genes: Lelliottia_amnigena_S37_bc37__testmultiplegenomes.RAST.CDS.1160

139. anteisoheptadecanoyl-CDPdiacylglycerol-serine O-phosphatidyltransferase (rxn10227_c0), EC 2.7.8.8
   L-Serine + CDP-1,2-dianteisoheptadecanoylglycerol -> CMP + 2 H+ + Dianteisoheptadecanoylphosphatidylserine  (cytosol_0)
   Genes: Lelliottia_amnigena_S37_bc37__testmultiplegenomes.RAST.CDS.5394

140. anteisoheptadecanoyl-phosphatidylserine decarboxylase (rxn10233_c0), EC 4.1.1.65
   2 H+ + Dianteisoheptadecanoylphosphatidylserine -> CO2 + Dianteisoheptadecanoylphosphatidylethanolamine  (cytosol_0)
   Genes: Lelliottia_amnigena_S37_bc37__testmultiplegenomes.RAST.CDS.1160

141. Phosphatidylserine syntase (n-C18:0) (rxn09210_c0), EC 2.7.8.8
   L-Serine + CDP-1,2-dioctadecanoylglycerol -> CMP + 2 H+ + phosphatidylserine dioctadecanoyl  (cytosol_0)
   Genes: Lelliottia_amnigena_S37_bc37__testmultiplegenomes.RAST.CDS.5394

142. Phosphatidylserine decarboxylase (n-C18:0) (rxn09202_c0), EC 4.1.1.65
   2 H+ + phosphatidylserine dioctadecanoyl -> CO2 + phosphatidylethanolamine dioctadecanoyl  (cytosol_0)
   Genes: Lelliottia_amnigena_S37_bc37__testmultiplegenomes.RAST.CDS.1160

143. Phosphatidylserine syntase (n-C12:0) (rxn09205_c0), EC 2.7.8.8
   L-Serine + CDP-1,2-didodecanoylglycerol -> CMP + 2 H+ + phosphatidylserine didodecanoyl  (cytosol_0)
   Genes: Lelliottia_amnigena_S37_bc37__testmultiplegenomes.RAST.CDS.5394

144. Phosphatidylserine decarboxylase (n-C12:0) (rxn09197_c0), EC 4.1.1.65
   2 H+ + phosphatidylserine didodecanoyl -> CO2 + phosphatidylethanolamine didodecanoyl  (cytosol_0)
   Genes: Lelliottia_amnigena_S37_bc37__testmultiplegenomes.RAST.CDS.1160

145. isopentadecanoyl-CDPdiacylglycerol-serine O-phosphatidyltransferase (rxn10229_c0), EC 2.7.8.8
   L-Serine + CDP-1,2-diisopentadecanoylglycerol -> CMP + 2 H+ + Diisopentadecanoylphosphatidylserine  (cytosol_0)
   Genes: Lelliottia_amnigena_S37_bc37__testmultiplegenomes.RAST.CDS.5394

146. isopentadecanoyl-phosphatidylserine decarboxylase (rxn10235_c0), EC 4.1.1.65
   2 H+ + Diisopentadecanoylphosphatidylserine -> CO2 + Diisopentadecanoylphosphatidylethanolamine  (cytosol_0)
   Genes: Lelliottia_amnigena_S37_bc37__testmultiplegenomes.RAST.CDS.1160

147. isoheptadecanoyl-CDPdiacylglycerol-serine O-phosphatidyltransferase (rxn10226_c0), EC 2.7.8.8
   L-Serine + CDP-1,2-diisoheptadecanoylglycerol -> CMP + 2 H+ + Diisoheptadecanoylphosphatidylserine  (cytosol_0)
   Genes: Lelliottia_amnigena_S37_bc37__testmultiplegenomes.RAST.CDS.5394

148. isoheptadecanoyl-phosphatidylserine decarboxylase (rxn10232_c0), EC 4.1.1.65
   2 H+ + Diisoheptadecanoylphosphatidylserine -> CO2 + Diisoheptadecanoylphosphatidylethanolamine  (cytosol_0)
   Genes: Lelliottia_amnigena_S37_bc37__testmultiplegenomes.RAST.CDS.1160

149. Phosphatidylserine syntase (n-C14:1) (rxn09207_c0), EC 2.7.8.8
   L-Serine + CDP-1,2-ditetradec-7-enoylglycerol -> CMP + 2 H+ + phosphatidylserine ditetradec-7-enoyl  (cytosol_0)
   Genes: Lelliottia_amnigena_S37_bc37__testmultiplegenomes.RAST.CDS.5394

150. Phosphatidylserine decarboxylase (n-C14:1) (rxn09199_c0), EC 4.1.1.65
   2 H+ + phosphatidylserine ditetradec-7-enoyl -> CO2 + phosphatidylethanolamine ditetradec-7-enoyl  (cytosol_0)
   Genes: Lelliottia_amnigena_S37_bc37__testmultiplegenomes.RAST.CDS.1160

151. Phosphatidylserine syntase (n-C16:0) (rxn09208_c0), EC 2.7.8.8
   L-Serine + CDP-1,2-dihexadecanoylglycerol -> CMP + 2 H+ + phosphatidylserine dihexadecanoyl  (cytosol_0)
   Genes: Lelliottia_amnigena_S37_bc37__testmultiplegenomes.RAST.CDS.5394

152. Phosphatidylserine decarboxylase (n-C16:0) (rxn09200_c0), EC 4.1.1.65
   2 H+ + phosphatidylserine dihexadecanoyl -> CO2 + phosphatidylethanolamine dihexadecanoyl  (cytosol_0)
   Genes: Lelliottia_amnigena_S37_bc37__testmultiplegenomes.RAST.CDS.1160

153. anteisoheptadecanoyl-glycerol-3-phosphate O-acyltransferase (rxn10206_c0), EC 2.3.1.15
   Glycerol-3-phosphate + fa12coa -> CoA + 1-anteisoheptadecanoyl-sn-glycerol 3-phosphate  (cytosol_0)
   Genes: Lelliottia_amnigena_S37_bc37__testmultiplegenomes.RAST.CDS.1321

154. glycerol 3 phosphate acyl coa acyltransferase 16 0 (rxn10202_c0), EC 2.3.1.15
   H+ + Glycerol-3-phosphate + Palmitoyl-CoA -> CoA + 1-hexadecanoyl-sn-glycerol 3-phosphate  (cytosol_0)
   Genes: Lelliottia_amnigena_S37_bc37__testmultiplegenomes.RAST.CDS.1321

155. anteisoheptadecanoyl-CDPdiacylglycerol:sn-glycerol-3-phosphate 3-phosphatidyltransferase (rxn10260_c0), EC 2.7.8.5
   Glycerol-3-phosphate + CDP-1,2-dianteisoheptadecanoylglycerol <-> CMP + Dianteisoheptadecanoylphosphatidylglycerophosphate  (cytosol_0)
   Genes: Lelliottia_amnigena_S37_bc37__testmultiplegenomes.RAST.CDS.4495 or Lelliottia_amnigena_S37_bc37__testmultiplegenomes.RAST.CDS.4494

156. anteisoheptadecanoyl-Phosphatidylglycerophosphate phosphohydrolase (rxn10266_c0), EC 3.1.3.27
   H2O + Dianteisoheptadecanoylphosphatidylglycerophosphate -> Phosphate + H+ + Dianteisoheptadecanoylphosphatidylglycerol  (cytosol_0)
   Genes: Lelliottia_amnigena_S37_bc37__testmultiplegenomes.RAST.CDS.4029

157. isoheptadecanoyl-CDPdiacylglycerol:sn-glycerol-3-phosphate 3-phosphatidyltransferase (rxn10259_c0), EC 2.7.8.5
   Glycerol-3-phosphate + CDP-1,2-diisoheptadecanoylglycerol <-> CMP + Diisoheptadecanoylphosphatidylglycerophosphate  (cytosol_0)
   Genes: Lelliottia_amnigena_S37_bc37__testmultiplegenomes.RAST.CDS.4494 or Lelliottia_amnigena_S37_bc37__testmultiplegenomes.RAST.CDS.4495

158. isoheptadecanoyl-Phosphatidylglycerophosphate phosphohydrolase (rxn10265_c0), EC 3.1.3.27
   H2O + Diisoheptadecanoylphosphatidylglycerophosphate -> Phosphate + H+ + Diisoheptadecanoylphosphatidylglycerol  (cytosol_0)
   Genes: Lelliottia_amnigena_S37_bc37__testmultiplegenomes.RAST.CDS.4029

159. Lysophospholipase L1 (2-acylglycerophosphotidate, n-C16:1) (periplasm) (rxn08800_c0), EC 3.1.1.5
   H2O + 1-hexadec-9-enoyl-sn-glycerol 3-phosphate <-> 2 H+ + Glycerol-3-phosphate + hexadecenoate  (cytosol_0)
   Genes: Lelliottia_amnigena_S37_bc37__testmultiplegenomes.RAST.CDS.1969 or Lelliottia_amnigena_S37_bc37__testmultiplegenomes.RAST.CDS.1970 or Lelliottia_amnigena_S37_bc37__testmultiplegenomes.RAST.CDS.1968

160. isotetradecanoyl-CDPdiacylglycerol:sn-glycerol-3-phosphate 3-phosphatidyltransferase (rxn10261_c0), EC 2.7.8.5
   Glycerol-3-phosphate + CDP-1,2-diisotetradecanoylglycerol <-> CMP + Diisotetradecanoylphosphatidylglycerophosphate  (cytosol_0)
   Genes: Lelliottia_amnigena_S37_bc37__testmultiplegenomes.RAST.CDS.4494 or Lelliottia_amnigena_S37_bc37__testmultiplegenomes.RAST.CDS.4495

161. isotetradecanoyl-Phosphatidylglycerophosphate phosphohydrolase (rxn10267_c0), EC 3.1.3.27
   H2O + Diisotetradecanoylphosphatidylglycerophosphate -> Phosphate + H+ + Diisotetradecanoylphosphatidylglycerol  (cytosol_0)
   Genes: Lelliottia_amnigena_S37_bc37__testmultiplegenomes.RAST.CDS.4029

162. Phosphatidylglycerol synthase (n-C12:0) (rxn09108_c0), EC 2.7.8.5
   Glycerol-3-phosphate + CDP-1,2-didodecanoylglycerol <-> CMP + Phosphatidylglycerophosphate didodecanoyl  (cytosol_0)
   Genes: Lelliottia_amnigena_S37_bc37__testmultiplegenomes.RAST.CDS.4495 or Lelliottia_amnigena_S37_bc37__testmultiplegenomes.RAST.CDS.4494

163. phosphatidylglycerol phosphate phosphatase (n-C14:0) (rxn09101_c0), EC 3.1.3.27
   H2O + Phosphatidylglycerophosphate didodecanoyl -> Phosphate + H+ + Phosphatidylglycerol didodecanoyl  (cytosol_0)
   Genes: Lelliottia_amnigena_S37_bc37__testmultiplegenomes.RAST.CDS.4029

164. Phosphatidylglycerol synthase (n-C16:1) (rxn09112_c0), EC 2.7.8.5
   Glycerol-3-phosphate + CDP-1,2-dihexadec-9-enoylglycerol <-> CMP + Phosphatidylglycerophosphate dihexadec-9-enoyl  (cytosol_0)
   Genes: Lelliottia_amnigena_S37_bc37__testmultiplegenomes.RAST.CDS.4494 or Lelliottia_amnigena_S37_bc37__testmultiplegenomes.RAST.CDS.4495

165. phosphatidylglycerol phosphate phosphatase (n-C16:1) (rxn09105_c0), EC 3.1.3.27
   H2O + Phosphatidylglycerophosphate dihexadec-9-enoyl -> Phosphate + H+ + Phosphatidylglycerol dihexadec-9-enoyl  (cytosol_0)
   Genes: Lelliottia_amnigena_S37_bc37__testmultiplegenomes.RAST.CDS.4029

166. Lysophospholipase L1 (2-acylglycerophosphoglycerol, n-C16:1) (periplasm) (rxn08814_c0), EC 3.1.1.5
   H2O + 1-Acyl-sn-glycero-3-phosphoglycerol hexadec-9-enoyl <-> H+ + Glycerophosphoglycerol + hexadecenoate  (cytosol_0)
   Genes: Lelliottia_amnigena_S37_bc37__testmultiplegenomes.RAST.CDS.1968 or Lelliottia_amnigena_S37_bc37__testmultiplegenomes.RAST.CDS.1970 or Lelliottia_amnigena_S37_bc37__testmultiplegenomes.RAST.CDS.1969

167. Glycerophosphodiester phosphodiesterase (Glycerophosphoglycerol) (rxn08669_c0), EC 3.1.4.46
   H2O + Glycerophosphoglycerol -> H+ + Glycerol-3-phosphate + Glycerol  (cytosol_0)
   Genes: Lelliottia_amnigena_S37_bc37__testmultiplegenomes.RAST.CDS.2208

168. Lysophospholipase L2 (2-acylglycerophosphoglycerol, n-C12:0) (rxn08845_c0), EC 3.1.1.5
   H2O + 2-Acyl-sn-glycero-3-phosphoglycerol dodecanoyl <-> H+ + ddca + Glycerophosphoglycerol  (cytosol_0)
   Genes: Lelliottia_amnigena_S37_bc37__testmultiplegenomes.RAST.CDS.1968 or Lelliottia_amnigena_S37_bc37__testmultiplegenomes.RAST.CDS.1970 or Lelliottia_amnigena_S37_bc37__testmultiplegenomes.RAST.CDS.1969

169. Lysophospholipase L1 (2-acylglycerophosphoethanolamine, n-C12:0) (periplasm) (rxn08803_c0), EC 3.1.1.5
   H2O + 1-Acyl-sn-glycero-3-phosphoethanolamine dodecanoyl <-> H+ + Glycerophosphoethanolamine + ddca  (cytosol_0)
   Genes: Lelliottia_amnigena_S37_bc37__testmultiplegenomes.RAST.CDS.1968 or Lelliottia_amnigena_S37_bc37__testmultiplegenomes.RAST.CDS.1969 or Lelliottia_amnigena_S37_bc37__testmultiplegenomes.RAST.CDS.1970

170. Lysophospholipase L2 (2-acylglycerophosphoethanolamine, n-C18:1) (rxn08844_c0), EC 3.1.1.5
   H2O + 2-Acyl-sn-glycero-3-phosphoethanolamine octadec-11-enoyl <-> H+ + Glycerophosphoethanolamine + octadecenoate  (cytosol_0)
   Genes: Lelliottia_amnigena_S37_bc37__testmultiplegenomes.RAST.CDS.1968 or Lelliottia_amnigena_S37_bc37__testmultiplegenomes.RAST.CDS.1970 or Lelliottia_amnigena_S37_bc37__testmultiplegenomes.RAST.CDS.1969

171. Lysophospholipase L2 (2-acylglycerophosphoethanolamine, n-C18:0) (rxn08843_c0), EC 3.1.1.5
   H2O + 2-Acyl-sn-glycero-3-phosphoethanolamine (n-C18:0) <-> H+ + Glycerophosphoethanolamine + ocdca  (cytosol_0)
   Genes: Lelliottia_amnigena_S37_bc37__testmultiplegenomes.RAST.CDS.1970 or Lelliottia_amnigena_S37_bc37__testmultiplegenomes.RAST.CDS.1969 or Lelliottia_amnigena_S37_bc37__testmultiplegenomes.RAST.CDS.1968

172. Lysophospholipase L1 (2-acylglycerophosphoethanolamine, n-C14:0) (periplasm) (rxn08804_c0), EC 3.1.1.5
   H2O + 1-Acyl-sn-glycero-3-phosphoethanolamine tetradecanoyl <-> H+ + Glycerophosphoethanolamine + Myristic acid  (cytosol_0)
   Genes: Lelliottia_amnigena_S37_bc37__testmultiplegenomes.RAST.CDS.1969 or Lelliottia_amnigena_S37_bc37__testmultiplegenomes.RAST.CDS.1970 or Lelliottia_amnigena_S37_bc37__testmultiplegenomes.RAST.CDS.1968

173. Lysophospholipase L1 (2-acylglycerophosphoethanolamine, n-C16:0) (periplasm) (rxn08806_c0), EC 3.1.1.5
   H2O + 1-Acyl-sn-glycero-3-phosphoethanolamine hexadecanoyl <-> H+ + Palmitate + Glycerophosphoethanolamine  (cytosol_0)
   Genes: Lelliottia_amnigena_S37_bc37__testmultiplegenomes.RAST.CDS.1968 or Lelliottia_amnigena_S37_bc37__testmultiplegenomes.RAST.CDS.1970 or Lelliottia_amnigena_S37_bc37__testmultiplegenomes.RAST.CDS.1969

174. Lysophospholipase L1 (2-acylglycerophosphoglycerol, n-C16:0) (periplasm) (rxn08813_c0), EC 3.1.1.5
   H2O + 1-Acyl-sn-glycero-3-phosphoglycerol hexadecanoyl <-> H+ + Palmitate + Glycerophosphoglycerol  (cytosol_0)
   Genes: Lelliottia_amnigena_S37_bc37__testmultiplegenomes.RAST.CDS.1968 or Lelliottia_amnigena_S37_bc37__testmultiplegenomes.RAST.CDS.1969 or Lelliottia_amnigena_S37_bc37__testmultiplegenomes.RAST.CDS.1970

175. Lysophospholipase L1 (2-acylglycerophosphoglycerol, n-C18:0) (periplasm) (rxn08815_c0), EC 3.1.1.5
   H2O + 1-Acyl-sn-glycero-3-phosphoglycerol octadecanoyl <-> H+ + ocdca + Glycerophosphoglycerol  (cytosol_0)
   Genes: Lelliottia_amnigena_S37_bc37__testmultiplegenomes.RAST.CDS.1968 or Lelliottia_amnigena_S37_bc37__testmultiplegenomes.RAST.CDS.1970 or Lelliottia_amnigena_S37_bc37__testmultiplegenomes.RAST.CDS.1969

176. 2-acyl-glycerophospho-ethanolamine acyltransferase (n-C18:0) (rxn07951_c0), EC 2.3.1.40
   ATP + ocdca + 2-Acyl-sn-glycero-3-phosphoethanolamine (n-C18:0) -> PPi + AMP + H+ + phosphatidylethanolamine dioctadecanoyl  (cytosol_0)
   Genes: (Lelliottia_amnigena_S37_bc37__testmultiplegenomes.RAST.CDS.5777 or Lelliottia_amnigena_S37_bc37__testmultiplegenomes.RAST.CDS.5778) or (Lelliottia_amnigena_S37_bc37__testmultiplegenomes.RAST.CDS.5778 or Lelliottia_amnigena_S37_bc37__testmultiplegenomes.RAST.CDS.5777)

177. 2-acyl-glycerophospho-glycerol acyltransferase (n-C18:0) (rxn07965_c0), EC 2.3.1.40
   ATP + ocdca + 2-Acyl-sn-glycero-3-phosphoglycerol octadecanoyl -> PPi + AMP + H+ + Phosphatidylglycerol dioctadecanoyl  (cytosol_0)
   Genes: (Lelliottia_amnigena_S37_bc37__testmultiplegenomes.RAST.CDS.5778 or Lelliottia_amnigena_S37_bc37__testmultiplegenomes.RAST.CDS.5777) or (Lelliottia_amnigena_S37_bc37__testmultiplegenomes.RAST.CDS.5778 or Lelliottia_amnigena_S37_bc37__testmultiplegenomes.RAST.CDS.5777)

178. Phospholipase A1 (phosphatidate, n-C18:0) (periplasm) (rxn09128_c0), EC 3.1.1.32
   H2O + 1,2-dioctadecanoyl-sn-glycerol 3-phosphate <-> H+ + ocdca + 2-octadecanoyl-sn-glycerol 3-phosphate  (cytosol_0)
   Genes: Lelliottia_amnigena_S37_bc37__testmultiplegenomes.RAST.CDS.1963

179. Lysophospholipase L2 (2-acylglycerophosphoglycerol, n-C18:0) (rxn08850_c0), EC 3.1.1.5
   H2O + 2-Acyl-sn-glycero-3-phosphoglycerol octadecanoyl <-> H+ + ocdca + Glycerophosphoglycerol  (cytosol_0)
   Genes: Lelliottia_amnigena_S37_bc37__testmultiplegenomes.RAST.CDS.1968 or Lelliottia_amnigena_S37_bc37__testmultiplegenomes.RAST.CDS.1969 or Lelliottia_amnigena_S37_bc37__testmultiplegenomes.RAST.CDS.1970

180. Lysophospholipase L1 (2-acylglycerophosphoglycerol, n-C14:1) (periplasm) (rxn08812_c0), EC 3.1.1.5
   H2O + 1-Acyl-sn-glycero-3-phosphoglycerol tetradec-7-enoyl <-> H+ + Glycerophosphoglycerol + tetradecenoate  (cytosol_0)
   Genes: Lelliottia_amnigena_S37_bc37__testmultiplegenomes.RAST.CDS.1968 or Lelliottia_amnigena_S37_bc37__testmultiplegenomes.RAST.CDS.1970 or Lelliottia_amnigena_S37_bc37__testmultiplegenomes.RAST.CDS.1969

181. Lysophospholipase L2 (2-acylglycerophosphoglycerol, n-C14:0) (rxn08846_c0), EC 3.1.1.5
   H2O + 2-Acyl-sn-glycero-3-phosphoglycerol tetradecanoyl <-> H+ + Glycerophosphoglycerol + Myristic acid  (cytosol_0)
   Genes: Lelliottia_amnigena_S37_bc37__testmultiplegenomes.RAST.CDS.1970 or Lelliottia_amnigena_S37_bc37__testmultiplegenomes.RAST.CDS.1969 or Lelliottia_amnigena_S37_bc37__testmultiplegenomes.RAST.CDS.1968

182. Lysophospholipase L2 (2-acylglycerophosphoglycerol, n-C18:1) (rxn08851_c0), EC 3.1.1.5
   H2O + 2-Acyl-sn-glycero-3-phosphoglycerol octadec-11-enoyl <-> H+ + Glycerophosphoglycerol + octadecenoate  (cytosol_0)
   Genes: Lelliottia_amnigena_S37_bc37__testmultiplegenomes.RAST.CDS.1968 or Lelliottia_amnigena_S37_bc37__testmultiplegenomes.RAST.CDS.1969 or Lelliottia_amnigena_S37_bc37__testmultiplegenomes.RAST.CDS.1970

183. Lysophospholipase L1 (2-acylglycerophosphoglycerol, n-C12:0) (periplasm) (rxn08810_c0), EC 3.1.1.5
   H2O + 1-Acyl-sn-glycero-3-phosphoglycerol dodecanoyl <-> H+ + ddca + Glycerophosphoglycerol  (cytosol_0)
   Genes: Lelliottia_amnigena_S37_bc37__testmultiplegenomes.RAST.CDS.1969 or Lelliottia_amnigena_S37_bc37__testmultiplegenomes.RAST.CDS.1970 or Lelliottia_amnigena_S37_bc37__testmultiplegenomes.RAST.CDS.1968

184. Lysophospholipase L1 (2-acylglycerophosphoglycerol, n-C14:0) (periplasm) (rxn08811_c0), EC 3.1.1.5
   H2O + 1-Acyl-sn-glycero-3-phosphoglycerol tetradecanoyl <-> H+ + Glycerophosphoglycerol + Myristic acid  (cytosol_0)
   Genes: Lelliottia_amnigena_S37_bc37__testmultiplegenomes.RAST.CDS.1968 or Lelliottia_amnigena_S37_bc37__testmultiplegenomes.RAST.CDS.1970 or Lelliottia_amnigena_S37_bc37__testmultiplegenomes.RAST.CDS.1969

185. Lysophospholipase L1 (2-acylglycerophosphoglycerol, n-C18:1) (periplasm) (rxn08816_c0), EC 3.1.1.5
   H2O + 1-Acyl-sn-glycero-3-phosphoglycerol octadec-11-enoyl <-> H+ + Glycerophosphoglycerol + octadecenoate  (cytosol_0)
   Genes: Lelliottia_amnigena_S37_bc37__testmultiplegenomes.RAST.CDS.1968 or Lelliottia_amnigena_S37_bc37__testmultiplegenomes.RAST.CDS.1969 or Lelliottia_amnigena_S37_bc37__testmultiplegenomes.RAST.CDS.1970

186. Lysophospholipase L2 (2-acylglycerophosphoglycerol, n-C16:1) (rxn08849_c0), EC 3.1.1.5
   H2O + 2-Acyl-sn-glycero-3-phosphoglycerol hexadec-9-enoyl <-> H+ + Glycerophosphoglycerol + hexadecenoate  (cytosol_0)
   Genes: Lelliottia_amnigena_S37_bc37__testmultiplegenomes.RAST.CDS.1968 or Lelliottia_amnigena_S37_bc37__testmultiplegenomes.RAST.CDS.1969 or Lelliottia_amnigena_S37_bc37__testmultiplegenomes.RAST.CDS.1970

187. 2-acyl-glycerophospho-glycerol acyltransferase (n-C16:1) (rxn07964_c0), EC 2.3.1.40
   ATP + hexadecenoate + 2-Acyl-sn-glycero-3-phosphoglycerol hexadec-9-enoyl -> PPi + AMP + H+ + Phosphatidylglycerol dihexadec-9-enoyl  (cytosol_0)
   Genes: (Lelliottia_amnigena_S37_bc37__testmultiplegenomes.RAST.CDS.5778 or Lelliottia_amnigena_S37_bc37__testmultiplegenomes.RAST.CDS.5777) or (Lelliottia_amnigena_S37_bc37__testmultiplegenomes.RAST.CDS.5778 or Lelliottia_amnigena_S37_bc37__testmultiplegenomes.RAST.CDS.5777)

188. fatty-acid--CoA ligase (hexadecenoate), peroxisomal (rxn09450_c0)
   ATP + CoA + hexadecenoate -> PPi + AMP + Hexadecenoyl-CoA  (cytosol_0)
   Genes: Lelliottia_amnigena_S37_bc37__testmultiplegenomes.RAST.CDS.4303 or Lelliottia_amnigena_S37_bc37__testmultiplegenomes.RAST.CDS.3197

189. Lysophospholipase L2 (2-acylglycerophosphoethanolamine, n-C16:1) (rxn08842_c0), EC 3.1.1.5
   H2O + 2-Acyl-sn-glycero-3-phosphoethanolamine hexadec-9-enoyl <-> H+ + Glycerophosphoethanolamine + hexadecenoate  (cytosol_0)
   Genes: Lelliottia_amnigena_S37_bc37__testmultiplegenomes.RAST.CDS.1969 or Lelliottia_amnigena_S37_bc37__testmultiplegenomes.RAST.CDS.1970 or Lelliottia_amnigena_S37_bc37__testmultiplegenomes.RAST.CDS.1968

190. Lysophospholipase L1 (2-acylglycerophosphoethanolamine, n-C14:1) (periplasm) (rxn08805_c0), EC 3.1.1.5
   H2O + 1-Acyl-sn-glycero-3-phosphoethanolamine tetradec-7-enoyl <-> H+ + Glycerophosphoethanolamine + tetradecenoate  (cytosol_0)
   Genes: Lelliottia_amnigena_S37_bc37__testmultiplegenomes.RAST.CDS.1970 or Lelliottia_amnigena_S37_bc37__testmultiplegenomes.RAST.CDS.1969 or Lelliottia_amnigena_S37_bc37__testmultiplegenomes.RAST.CDS.1968

191. 2-acyl-glycerophospho-ethanolamine acyltransferase (n-C14:1) (rxn07948_c0), EC 2.3.1.40
   ATP + tetradecenoate + 2-Acyl-sn-glycero-3-phosphoethanolamine tetradec-7-enoyl -> PPi + AMP + H+ + phosphatidylethanolamine ditetradec-7-enoyl  (cytosol_0)
   Genes: (Lelliottia_amnigena_S37_bc37__testmultiplegenomes.RAST.CDS.5777 or Lelliottia_amnigena_S37_bc37__testmultiplegenomes.RAST.CDS.5778) or (Lelliottia_amnigena_S37_bc37__testmultiplegenomes.RAST.CDS.5778 or Lelliottia_amnigena_S37_bc37__testmultiplegenomes.RAST.CDS.5777)

192. 2-acyl-glycerophospho-glycerol acyltransferase (n-C18:1) (rxn07966_c0), EC 2.3.1.40
   ATP + octadecenoate + 2-Acyl-sn-glycero-3-phosphoglycerol octadec-11-enoyl -> PPi + AMP + H+ + Phosphatidylglycerol dioctadec-11-enoyl  (cytosol_0)
   Genes: (Lelliottia_amnigena_S37_bc37__testmultiplegenomes.RAST.CDS.5778 or Lelliottia_amnigena_S37_bc37__testmultiplegenomes.RAST.CDS.5777) or (Lelliottia_amnigena_S37_bc37__testmultiplegenomes.RAST.CDS.5777 or Lelliottia_amnigena_S37_bc37__testmultiplegenomes.RAST.CDS.5778)

193. 2-acyl-glycerophospho-ethanolamine acyltransferase (n-C18:1) (rxn07952_c0), EC 2.3.1.40
   ATP + octadecenoate + 2-Acyl-sn-glycero-3-phosphoethanolamine octadec-11-enoyl -> PPi + AMP + H+ + phosphatidylethanolamine dioctadec-11-enoyl  (cytosol_0)
   Genes: (Lelliottia_amnigena_S37_bc37__testmultiplegenomes.RAST.CDS.5778 or Lelliottia_amnigena_S37_bc37__testmultiplegenomes.RAST.CDS.5777) or (Lelliottia_amnigena_S37_bc37__testmultiplegenomes.RAST.CDS.5778 or Lelliottia_amnigena_S37_bc37__testmultiplegenomes.RAST.CDS.5777)

194. fatty-acid--CoA ligase (octadecenoate) (rxn09448_c0)
   ATP + CoA + octadecenoate -> PPi + AMP + Octadecenoyl-CoA  (cytosol_0)
   Genes: Lelliottia_amnigena_S37_bc37__testmultiplegenomes.RAST.CDS.3197 or Lelliottia_amnigena_S37_bc37__testmultiplegenomes.RAST.CDS.4303

195. DNA replication (rxn13783_c0)
   -> DNA replication  (cytosol_0)
   Genes: (Lelliottia_amnigena_S37_bc37__testmultiplegenomes.RAST.CDS.530 or Lelliottia_amnigena_S37_bc37__testmultiplegenomes.RAST.CDS.529) or ((Lelliottia_amnigena_S37_bc37__testmultiplegenomes.RAST.CDS.1669 or Lelliottia_amnigena_S37_bc37__testmultiplegenomes.RAST.CDS.1668 or Lelliottia_amnigena_S37_bc37__testmultiplegenomes.RAST.CDS.1667) and Lelliottia_amnigena_S37_bc37__testmultiplegenomes.RAST.CDS.1671 and Lelliottia_amnigena_S37_bc37__testmultiplegenomes.RAST.CDS.267 and Lelliottia_amnigena_S37_bc37__testmultiplegenomes.RAST.CDS.1299 and Lelliottia_amnigena_S37_bc37__testmultiplegenomes.RAST.CDS.6821 and (Lelliottia_amnigena_S37_bc37__testmultiplegenomes.RAST.CDS.6180 or Lelliottia_amnigena_S37_bc37__testmultiplegenomes.RAST.CDS.6181) and (Lelliottia_amnigena_S37_bc37__testmultiplegenomes.RAST.CDS.1859 or Lelliottia_amnigena_S37_bc37__testmultiplegenomes.RAST.CDS.1860) and (Lelliottia_amnigena_S37_bc37__testmultiplegenomes.RAST.CDS.4037 or Lelliottia_amnigena_S37_bc37__testmultiplegenomes.RAST.CDS.4038 or Lelliottia_amnigena_S37_bc37__testmultiplegenomes.RAST.CDS.4039) and (Lelliottia_amnigena_S37_bc37__testmultiplegenomes.RAST.CDS.5008 or Lelliottia_amnigena_S37_bc37__testmultiplegenomes.RAST.CDS.5009) and (Lelliottia_amnigena_S37_bc37__testmultiplegenomes.RAST.CDS.576 or Lelliottia_amnigena_S37_bc37__testmultiplegenomes.RAST.CDS.575) and (Lelliottia_amnigena_S37_bc37__testmultiplegenomes.RAST.CDS.1673 or Lelliottia_amnigena_S37_bc37__testmultiplegenomes.RAST.CDS.1672)) or (Lelliottia_amnigena_S37_bc37__testmultiplegenomes.RAST.CDS.4674 or Lelliottia_amnigena_S37_bc37__testmultiplegenomes.RAST.CDS.4363) or (Lelliottia_amnigena_S37_bc37__testmultiplegenomes.RAST.CDS.748 or Lelliottia_amnigena_S37_bc37__testmultiplegenomes.RAST.CDS.749) or Lelliottia_amnigena_S37_bc37__testmultiplegenomes.RAST.CDS.2546 or (Lelliottia_amnigena_S37_bc37__testmultiplegenomes.RAST.CDS.2781 or Lelliottia_amnigena_S37_bc37__testmultiplegenomes.RAST.CDS.2780)

196. Sulfate adenyltransferase (rxn09240_c0)
   H2O + ATP + GTP + Sulfate -> Phosphate + PPi + GDP + H+ + APS  (cytosol_0)
   Genes: (Lelliottia_amnigena_S37_bc37__testmultiplegenomes.RAST.CDS.5691 or Lelliottia_amnigena_S37_bc37__testmultiplegenomes.RAST.CDS.5692) and (Lelliottia_amnigena_S37_bc37__testmultiplegenomes.RAST.CDS.5690 or Lelliottia_amnigena_S37_bc37__testmultiplegenomes.RAST.CDS.5689)

197. L-allo-threonine dehydrogenase (rxn08172_c0)
   NADP + L-Allothreonine <-> NADPH + H+ + L-2-Amino-acetoacetate  (cytosol_0)
   Genes: Lelliottia_amnigena_S37_bc37__testmultiplegenomes.RAST.CDS.3430 or Lelliottia_amnigena_S37_bc37__testmultiplegenomes.RAST.CDS.3429

198. O-Succinylbenzoyl-CoA 1,4-dihydroxy-2-naphthoate-lyase (rxn02898_c0), EC 4.1.3.36
   Succinylbenzoyl-CoA -> CoA + 1-4-Dihydroxy-2-naphthoate  (cytosol_0)
   Genes: Lelliottia_amnigena_S37_bc37__testmultiplegenomes.RAST.CDS.5026

199. 12-methyl-3-hydroxy-tetra-decanoyl-ACP hydro-lyase (rxn05377_c0), EC 4.2.1.0
   12-methyl-3-hydroxy-tetra-decanoyl-ACP <-> H2O + 12-methyl-trans-tetra-dec-2-enoyl-ACP  (cytosol_0)
   Genes: Lelliottia_amnigena_S37_bc37__testmultiplegenomes.RAST.CDS.6620

200. 12-methyl-trans-tetra-dec-2-enoyl-ACP:NAD+ oxidoreductase (A-specific) (rxn05437_c0), EC 1.3.1.0
   NADH + H+ + 12-methyl-trans-tetra-dec-2-enoyl-ACP -> NAD + 12-methyl-tetra-decanoyl-ACP  (cytosol_0)
   Genes: Lelliottia_amnigena_S37_bc37__testmultiplegenomes.RAST.CDS.4012

201. Lactose galactohydrolase (rxn00816_c0), EC 3.2.1.108, 3.2.1.23
   H2O + LACT <-> D-Glucose + Galactose  (cytosol_0)
   Genes: Lelliottia_amnigena_S37_bc37__testmultiplegenomes.RAST.CDS.300

202. Maltodextrin glucosidase (maltopentaose) (rxn08934_c0)
   H2O + Maltopentaose <-> D-Glucose + Maltotetraose  (cytosol_0)
   Genes: Lelliottia_amnigena_S37_bc37__testmultiplegenomes.RAST.CDS.400 or Lelliottia_amnigena_S37_bc37__testmultiplegenomes.RAST.CDS.398 or Lelliottia_amnigena_S37_bc37__testmultiplegenomes.RAST.CDS.401 or Lelliottia_amnigena_S37_bc37__testmultiplegenomes.RAST.CDS.399

203. Maltodextrin glucosidase (maltohexaose) (rxn08935_c0)
   H2O + Maltohexaose <-> D-Glucose + Maltopentaose  (cytosol_0)
   Genes: Lelliottia_amnigena_S37_bc37__testmultiplegenomes.RAST.CDS.401 or Lelliottia_amnigena_S37_bc37__testmultiplegenomes.RAST.CDS.400 or Lelliottia_amnigena_S37_bc37__testmultiplegenomes.RAST.CDS.398 or Lelliottia_amnigena_S37_bc37__testmultiplegenomes.RAST.CDS.399

204. D glucose aldose ketose isomerase (rxn00223_c0), EC 5.3.1.5
   D-Glucose <-> D-Fructose  (cytosol_0)
   Genes: Lelliottia_amnigena_S37_bc37__testmultiplegenomes.RAST.CDS.1450

205. ATP:D-fructose 6-phosphotransferase (rxn00547_c0), EC 2.7.1.1, 2.7.1.4
   ATP + D-Fructose -> ADP + H+ + D-fructose-6-phosphate  (cytosol_0)
   Genes: Lelliottia_amnigena_S37_bc37__testmultiplegenomes.RAST.CDS.3609 or Lelliottia_amnigena_S37_bc37__testmultiplegenomes.RAST.CDS.3708 or Lelliottia_amnigena_S37_bc37__testmultiplegenomes.RAST.CDS.3709 or Lelliottia_amnigena_S37_bc37__testmultiplegenomes.RAST.CDS.3610

206. D glucose 6 phosphate aldose ketose isomerase (rxn00558_c0), EC 5.3.1.9
   D-glucose-6-phosphate <-> D-fructose-6-phosphate  (cytosol_0)
   Genes: Lelliottia_amnigena_S37_bc37__testmultiplegenomes.RAST.CDS.1337

207. D-Mannitol-1-phosphate:NAD+ 5-oxidoreductase (rxn00546_c0), EC 1.1.1.17
   NAD + D-mannitol-1-phosphate <-> NADH + H+ + D-fructose-6-phosphate  (cytosol_0)
   Genes: Lelliottia_amnigena_S37_bc37__testmultiplegenomes.RAST.CDS.1476

208. D mannose 6 phosphate aldose ketose isomerase (rxn00559_c0), EC 5.3.1.8
   D-mannose-6-phosphate <-> D-fructose-6-phosphate  (cytosol_0)
   Genes: Lelliottia_amnigena_S37_bc37__testmultiplegenomes.RAST.CDS.3177

209. Amylomaltase (maltohexaose) (rxn08129_c0), EC 2.4.1.25
   Maltose + Maltohexaose <-> D-Glucose + Maltoheptaose  (cytosol_0)
   Genes: Lelliottia_amnigena_S37_bc37__testmultiplegenomes.RAST.CDS.2252 or Lelliottia_amnigena_S37_bc37__testmultiplegenomes.RAST.CDS.2251

210. Maltodextrin phosphorylase (maltoheptaose) (rxn08943_c0)
   Phosphate + Maltoheptaose <-> Glucose-1-phosphate + Maltohexaose  (cytosol_0)
   Genes: Lelliottia_amnigena_S37_bc37__testmultiplegenomes.RAST.CDS.2249 or Lelliottia_amnigena_S37_bc37__testmultiplegenomes.RAST.CDS.2250

211. Maltodextrin phosphorylase (maltopentaose) (rxn08941_c0)
   Phosphate + Maltopentaose <-> Glucose-1-phosphate + Maltotetraose  (cytosol_0)
   Genes: (Lelliottia_amnigena_S37_bc37__testmultiplegenomes.RAST.CDS.2236 or Lelliottia_amnigena_S37_bc37__testmultiplegenomes.RAST.CDS.2239 or Lelliottia_amnigena_S37_bc37__testmultiplegenomes.RAST.CDS.2237 or Lelliottia_amnigena_S37_bc37__testmultiplegenomes.RAST.CDS.2238) or (Lelliottia_amnigena_S37_bc37__testmultiplegenomes.RAST.CDS.2250 or Lelliottia_amnigena_S37_bc37__testmultiplegenomes.RAST.CDS.2249)

212. Maltodextrin phosphorylase (maltohexaose) (rxn08942_c0)
   Phosphate + Maltohexaose <-> Glucose-1-phosphate + Maltopentaose  (cytosol_0)
   Genes: (Lelliottia_amnigena_S37_bc37__testmultiplegenomes.RAST.CDS.2239 or Lelliottia_amnigena_S37_bc37__testmultiplegenomes.RAST.CDS.2236 or Lelliottia_amnigena_S37_bc37__testmultiplegenomes.RAST.CDS.2238 or Lelliottia_amnigena_S37_bc37__testmultiplegenomes.RAST.CDS.2237) or (Lelliottia_amnigena_S37_bc37__testmultiplegenomes.RAST.CDS.2249 or Lelliottia_amnigena_S37_bc37__testmultiplegenomes.RAST.CDS.2250)

213. P1 P5 bis5 adenosylpentaphosphate nucleotidohydrolase ATP forming (rxn08137_c0), EC 3.6.1.61
   H2O + Bis(5'-adenosyl) pentaphosphate <-> ATP + ADP  (cytosol_0)
   Genes: Lelliottia_amnigena_S37_bc37__testmultiplegenomes.RAST.CDS.766

214. 8-methyl-3-hydroxy-decanoyl-ACP hydro-lyase (rxn05369_c0), EC 4.2.1.0
   8-methyl-3-hydroxy-decanoyl-ACP <-> H2O + 8-methyl-trans-dec-2-enoyl-ACP  (cytosol_0)
   Genes: Lelliottia_amnigena_S37_bc37__testmultiplegenomes.RAST.CDS.6620

215. 8-methyl-trans-dec-2-enoyl-ACP:NAD+ oxidoreductase (A-specific) (rxn05435_c0), EC 1.3.1.0
   NADH + H+ + 8-methyl-trans-dec-2-enoyl-ACP -> NAD + 8-methyl-decanoyl-ACP  (cytosol_0)
   Genes: Lelliottia_amnigena_S37_bc37__testmultiplegenomes.RAST.CDS.4012

216. Methyltransferase (rxn11944_c0), EC 2.1.1.-
   S-Adenosyl-L-methionine + Tetrahydropteroyltri-L-glutamate -> S-Adenosyl-homocysteine + H+ + 5-Methyltetrahydropteroyltri-L-glutamate  (cytosol_0)
   Genes: Lelliottia_amnigena_S37_bc37__testmultiplegenomes.RAST.CDS.3886 or Lelliottia_amnigena_S37_bc37__testmultiplegenomes.RAST.CDS.1974 or Lelliottia_amnigena_S37_bc37__testmultiplegenomes.RAST.CDS.1975 or Lelliottia_amnigena_S37_bc37__testmultiplegenomes.RAST.CDS.3885 or Lelliottia_amnigena_S37_bc37__testmultiplegenomes.RAST.CDS.1976

217. S adenosyl L methionine E prop 1 ene 1 2 3 tricarboxylate 2 O methyltransferase (rxn04016_c0), EC 2.1.1.144
   S-Adenosyl-L-methionine + trans-Aconitate <-> S-Adenosyl-homocysteine + (E)-3-(Methoxycarbonyl)pent-2-enedioate  (cytosol_0)
   Genes: Lelliottia_amnigena_S37_bc37__testmultiplegenomes.RAST.CDS.3608

218. diacylglycerol kinase (n-C14:1) (rxn08296_c0), EC 2.7.1.107
   ATP + 1,2-Diacyl-sn-glycerol ditetradec-7-enoyl -> ADP + 1,2-ditetradec-7-enoyl-sn-glycerol 3-phosphate  (cytosol_0)
   Genes: Lelliottia_amnigena_S37_bc37__testmultiplegenomes.RAST.CDS.1320

219. CDP-diacylglycerol synthetase (n-C14:1) (rxn08308_c0), EC 2.7.7.41
   CTP + 1,2-ditetradec-7-enoyl-sn-glycerol 3-phosphate -> PPi + H+ + CDP-1,2-ditetradec-7-enoylglycerol  (cytosol_0)
   Genes: Lelliottia_amnigena_S37_bc37__testmultiplegenomes.RAST.CDS.591

220. CDP-Diacylglycerol pyrophostatase (n-C14:1) (rxn08201_c0), EC 3.6.1.26
   H2O + CDP-1,2-ditetradec-7-enoylglycerol -> CMP + H+ + 1,2-ditetradec-7-enoyl-sn-glycerol 3-phosphate  (cytosol_0)
   Genes: Lelliottia_amnigena_S37_bc37__testmultiplegenomes.RAST.CDS.1830

221. anteisoheptadecanoyl-Diacylglycerol kinase (rxn10254_c0), EC 2.7.1.107
   ATP + 1,2-Dianteisoheptadecanoyl-sn-glycerol <-> ADP + 1,2-dianteisoheptadecanoyl-sn-glycerol 3-phosphate  (cytosol_0)
   Genes: Lelliottia_amnigena_S37_bc37__testmultiplegenomes.RAST.CDS.1320

222. anteisoheptadecanoyl-phosphatidate cytidylyltransferase (rxn10221_c0), EC 2.7.7.41
   CTP + 1,2-dianteisoheptadecanoyl-sn-glycerol 3-phosphate -> PPi + H+ + CDP-1,2-dianteisoheptadecanoylglycerol  (cytosol_0)
   Genes: Lelliottia_amnigena_S37_bc37__testmultiplegenomes.RAST.CDS.591

223. 5-methyl-3-hydroxy-hexanoyl-ACP hydro-lyase (rxn05386_c0), EC 4.2.1.0
   5-methyl-3-hydroxy-hexanoyl-ACP <-> H2O + 5-methyl-trans-hex-2-enoyl-ACP  (cytosol_0)
   Genes: (Lelliottia_amnigena_S37_bc37__testmultiplegenomes.RAST.CDS.582 or Lelliottia_amnigena_S37_bc37__testmultiplegenomes.RAST.CDS.581) or Lelliottia_amnigena_S37_bc37__testmultiplegenomes.RAST.CDS.6620

224. 5-methyl-trans-hex-2-enoyl-ACP:NAD+ oxidoreductase (A-specific) (rxn05439_c0), EC 1.3.1.0
   NADH + H+ + 5-methyl-trans-hex-2-enoyl-ACP -> NAD + 5-methyl-hexanoyl-ACP  (cytosol_0)
   Genes: Lelliottia_amnigena_S37_bc37__testmultiplegenomes.RAST.CDS.4012

225. FMNH2-dependent monooxygenase (sulfoacetate) (rxn08471_c0)
   O2 + FMNH2 + Sulfoacetate -> H2O + Glyoxalate + FMN + H+ + Sulfite  (cytosol_0)
   Genes: Lelliottia_amnigena_S37_bc37__testmultiplegenomes.RAST.CDS.6599 or Lelliottia_amnigena_S37_bc37__testmultiplegenomes.RAST.CDS.6598 or Lelliottia_amnigena_S37_bc37__testmultiplegenomes.RAST.CDS.6600

226. aldehyde dehydrogenase (glyoxylate, NAD) (rxn05734_c0)
   H2O + NAD + Glyoxalate <-> NADH + 2 H+ + Oxalate  (cytosol_0)
   Genes: Lelliottia_amnigena_S37_bc37__testmultiplegenomes.RAST.CDS.1462

227. RXN-13329 (rxn23589_c0)
   NH3 + Glyoxalate -> H2O + Iminoglycine  (cytosol_0)
   Genes: unknown gene

228. 7-methyl-3-hydroxy-octanoyl-ACP hydro-lyase (rxn05390_c0), EC 4.2.1.0
   7-methyl-3-hydroxy-octanoyl-ACP <-> H2O + 7-methyl-trans-oct-2-enoyl-ACP  (cytosol_0)
   Genes: (Lelliottia_amnigena_S37_bc37__testmultiplegenomes.RAST.CDS.581 or Lelliottia_amnigena_S37_bc37__testmultiplegenomes.RAST.CDS.582) or Lelliottia_amnigena_S37_bc37__testmultiplegenomes.RAST.CDS.6620